ABC transporters - Lysinibacillus louembei
KEGG pathway llb02010
Organism: Lysinibacillus louembei (Prokaryotes > Bacteria > Bacilli > Lysinibacillus)
Projected from a reference pathway through KEGG orthologs, so not all of it need apply to this organism.
Class: Environmental Information Processing > Membrane transport

The ATP-binding cassette (ABC) transporters form one of the largest known protein families, and are widespread in bacteria, archaea, and eukaryotes. They couple ATP hydrolysis to active transport of a wide variety of substrates such as ions, sugars, lipids, sterols, peptides, proteins, and drugs. The structure of a prokaryotic ABC transporter usually consists of three components; typically two integral membrane proteins each having six transmembrane segments, two peripheral proteins that bind and hydrolyze ATP, and a periplasmic (or lipoprotein) substrate-binding protein. Many of the genes for the three components form operons as in fact observed in many bacterial and archaeal genomes. On the other hand, in a typical eukaryotic ABC transporter, the membrane spanning protein and the ATP-binding protein are fused, forming a multi-domain protein with the membrane-spanning domain (MSD) and the nucleotide-binding domain (NBD).

[Interactions and regulation (reference wiring, genes placed by orthology)]
Sulfate/Thiosulfate is linked to the complex of R6U77_06715 [cysA] + cysW + cysT (relation type not given).
Orthophosphate is linked to the complex of pstB + pstA + pstC + R6U77_16580 [pstS] (relation type not given).
L-Glutamine is linked to the complex of R6U77_03370 [glnQ] + R6U77_03375 [glnP] (relation type not given).
Orthophosphoric monoester is linked to the complex of phnC + R6U77_07015 [phnE]/R6U77_07020 [phnE] + R6U77_07005 [phnD] (relation type not given).
Lipopolysaccharide is linked to the complex of R6U77_01950 [wzt] + R6U77_01955 [wzm] (relation type not given).
Hemine is linked to the complex of R6U77_04815 [hrtA] + R6U77_04810 [hrtB] (relation type not given).
Bacitracin is linked to R6U77_08555 [bcrB] (relation type not given).
Spermidine/Putrescine is linked to the complex of R6U77_00295 [potA] + R6U77_00300 [potB] + R6U77_00305 [potC] + R6U77_00310 [potD] (relation type not given).
Fe3+ is linked to the complex of R6U77_02895 [afuC] + R6U77_02885 [afuB] + R6U77_02890 [afuA] (relation type not given).
Molybdate is linked to the complex of modB + modA (relation type not given).
Bacitracin is linked to the complex of R6U77_03820 [bceA]/R6U77_05805 [bceA] + R6U77_03815 [bceB]/R6U77_05810 [bceB] (relation type not given).
Betaine/Choline/L-Proline is linked to the complex of R6U77_15200 [proV] + R6U77_15205 [proW] + R6U77_06380 [proX]/R6U77_15210 [proX] (relation type not given).
L-Lysine is linked to the complex of R6U77_15010 [lysY] + R6U77_15020 [lysX1] (relation type not given).
L-Valine/L-Leucine/L-Isoleucine is linked to the complex of R6U77_05575 [livF] + R6U77_05570 [livG] + R6U77_05565 [livM] + R6U77_05560 [livH] + R6U77_05555 [livK] (relation type not given).
D-Methionine is linked to the complex of R6U77_10680 [metN] + R6U77_10685 [metI] + R6U77_10690 [metQ] (relation type not given).
Oligopeptide is linked to R6U77_15615 [oppD] (relation type not given).
Coelichelin/Fe-enterobactin is linked to the complex of R6U77_07050 [fagD] + R6U77_07045 [fepD] + R6U77_07035 [fepC] + R6U77_07040 [fepG] (relation type not given).
Adenosine/Inosine/Uridine is linked to the complex of R6U77_18695 [bmpA] + R6U77_18680 [nupC] + R6U77_18690 [nupA] + R6U77_18685 [nupB] (relation type not given).
Zinc cation is linked to the complex of R6U77_16755 [znuC] + R6U77_16750 [znuB] + R6U77_08535 [znuA]/R6U77_11495 [znuA] (relation type not given).
Zinc cation/Manganese/Fe2+ is linked to the complex of R6U77_16400 [troB] + R6U77_16390 [troD] + R6U77_16395 [troC] + R6U77_16405 [troA] (relation type not given).
Biotin is linked to R6U77_15965 [bioY]/R6U77_16550 [bioY] (relation type not given).
Biotin is linked to the complex of R6U77_01410 [ecfT]/R6U77_05975 [ecfT]/R6U77_10350 [ecfT] + R6U77_05965 [ecfA1] + R6U77_15965 [bioY]/R6U77_16550 [bioY] + R6U77_01400 [ecfA2]/R6U77_01405 [ecfA2]/R6U77_05970 [ecfA2] (relation type not given).
sn-Glycerol 3-phosphate is linked to the complex of R6U77_05345 [ugpC] + R6U77_05355 [ugpE] + R6U77_05350 [ugpA] + R6U77_05360 [ugpB] (relation type not given).

[Genes]
R6U77_06700: sulfate ABC transporter substrate-binding protein [K23163]
cysT (R6U77_06705): sulfate ABC transporter permease subunit CysT [K02046]
cysW (R6U77_06710): sulfate ABC transporter permease subunit CysW [K02047]
R6U77_06715: sulfate/molybdate ABC transporter ATP-binding protein [K02045; EC 7.3.2.3]
modA (R6U77_00355): molybdate ABC transporter substrate-binding protein [K02020]
modB (R6U77_00360): molybdate ABC transporter permease subunit [K02018]
R6U77_02890: ABC transporter substrate-binding protein [K02012]
R6U77_02885: iron ABC transporter permease [K02011]
R6U77_02895: ABC transporter ATP-binding protein [K02010; EC 7.2.2.7]
R6U77_00310: ABC transporter substrate-binding protein [K11069]
R6U77_00305: ABC transporter permease [K11070]
R6U77_00300: ABC transporter permease [K11071]
R6U77_00295: ABC transporter ATP-binding protein [K11072; EC 7.6.2.11]
R6U77_06380: glycine betaine ABC transporter substrate-binding protein [K02002]
R6U77_15210: glycine betaine ABC transporter substrate-binding protein [K02002]
R6U77_15205: proline/glycine betaine ABC transporter permease [K02001]
R6U77_15200: glycine betaine/L-proline ABC transporter ATP-binding protein [K02000; EC 7.6.2.9]
R6U77_18695: BMP family protein [K07335]
R6U77_18685: ABC transporter permease [K23535]
R6U77_18680: ABC transporter permease [K23536]
R6U77_18690: ABC transporter ATP-binding protein [K23537]
R6U77_05360: ABC transporter substrate-binding protein [K05813]
R6U77_05350: sugar ABC transporter permease [K05814]
R6U77_05355: carbohydrate ABC transporter permease [K05815]
R6U77_05345: ABC transporter ATP-binding protein [K05816; EC 7.6.2.10]
R6U77_16580: PstS family phosphate ABC transporter substrate-binding protein [K02040]
pstC (R6U77_16575): phosphate ABC transporter permease subunit PstC [K02037]
pstA (R6U77_16570): phosphate ABC transporter permease PstA [K02038]
pstB (R6U77_16565): phosphate ABC transporter ATP-binding protein PstB [K02036; EC 7.3.2.1]
R6U77_07005: PhnD/SsuA/transferrin family substrate-binding protein [K02044]
R6U77_07015: ABC transporter permease subunit [K02042]
R6U77_07020: ABC transporter permease subunit [K02042]
phnC (R6U77_07010): phosphonate ABC transporter ATP-binding protein [K02041; EC 7.3.2.2]
R6U77_03375: amino acid ABC transporter permease [K10037]
R6U77_03370: amino acid ABC transporter ATP-binding protein [K10038; EC 7.4.2.1]
R6U77_15020: transporter substrate-binding domain-containing protein [K17073, K17074]
R6U77_15010: amino acid ABC transporter ATP-binding protein [K17076]
R6U77_05555: ABC transporter substrate-binding protein [K01999]
R6U77_05560: branched-chain amino acid ABC transporter permease [K01997]
R6U77_05565: branched-chain amino acid ABC transporter permease [K01998]
R6U77_05570: ABC transporter ATP-binding protein [K01995]
R6U77_05575: ABC transporter ATP-binding protein [K01996]
R6U77_10690: MetQ/NlpA family ABC transporter substrate-binding protein [K02073]
R6U77_10685: methionine ABC transporter permease [K02072]
R6U77_10680: methionine ABC transporter ATP-binding protein [K02071]
R6U77_07050: iron-siderophore ABC transporter substrate-binding protein [K25286]
R6U77_07045: iron ABC transporter permease [K23186]
R6U77_07040: iron chelate uptake ABC transporter family permease subunit [K23187]
R6U77_07035: ABC transporter ATP-binding protein [K23188; EC 7.2.2.17, 7.2.2.-]
R6U77_08535: metal-binding protein ZinT [K09815]
R6U77_11495: zinc ABC transporter substrate-binding protein [K09815]
R6U77_16750: metal ABC transporter permease [K09816]
R6U77_16755: ABC transporter ATP-binding protein [K09817; EC 7.2.2.20]
R6U77_16405: zinc ABC transporter substrate-binding protein [K11707]
R6U77_16395: metal ABC transporter permease [K11708]
R6U77_16390: metal ABC transporter permease [K11709]
R6U77_16400: metal ABC transporter ATP-binding protein [K11710; EC 7.2.2.5]
R6U77_15965: biotin transporter BioY [K03523]
R6U77_16550: biotin transporter BioY [K03523]
R6U77_01410: energy-coupling factor transporter transmembrane component T [K16785]
R6U77_05975: energy-coupling factor transporter transmembrane protein EcfT [K16785]
R6U77_10350: energy-coupling factor transporter transmembrane component T [K16785]
R6U77_05965: energy-coupling factor ABC transporter ATP-binding protein [K16786; EC 7.-.-.-]
R6U77_01400: ABC transporter ATP-binding protein [K16787; EC 7.-.-.-]
R6U77_01405: ABC transporter ATP-binding protein [K16787; EC 7.-.-.-]
R6U77_05970: energy-coupling factor ABC transporter ATP-binding protein [K16787; EC 7.-.-.-]
R6U77_08940: ABC transporter permease [K11051]
R6U77_08945: ABC transporter ATP-binding protein [K11050]
R6U77_01955: ABC transporter permease [K09690]
R6U77_01950: ABC transporter ATP-binding protein [K09691; EC 7.5.2.14]
R6U77_04810: ABC transporter permease [K09813]
R6U77_04815: ABC transporter ATP-binding protein [K09814; EC 7.6.2.-]
R6U77_08555: ABC transporter permease [K19310]
R6U77_03815: ABC transporter permease [K11632]
R6U77_05810: ABC transporter permease [K11632]
R6U77_03820: ABC transporter ATP-binding protein [K11631]
R6U77_05805: ABC transporter ATP-binding protein [K11631]
R6U77_06515: ABC transporter permease [K20460]
R6U77_06520: ABC transporter permease [K20461]
R6U77_06510: ABC transporter ATP-binding protein [K20459]
R6U77_03410: lantibiotic immunity ABC transporter MutE/EpiE family permease subunit [K20491]
R6U77_03415: lantibiotic immunity ABC transporter MutG family permease subunit [K20492]
R6U77_03405: lantibiotic protection ABC transporter ATP-binding protein [K20490]
ftsX (R6U77_01355): permease-like cell division protein FtsX [K09811]
ftsE (R6U77_01360): cell division ATP-binding protein FtsE [K09812]
R6U77_09455: ABC transporter ATP-binding protein [K18889]
R6U77_13960: ABC transporter transmembrane domain-containing protein [K18889]
R6U77_09460: ABC transporter ATP-binding protein [K18890]
R6U77_13965: ABC transporter ATP-binding protein [K18890]
R6U77_02935: ABC transporter ATP-binding protein [K18104; EC 7.6.2.2]
R6U77_07470: ABC transporter ATP-binding protein [K18104; EC 7.6.2.2]
R6U77_03060: ABC transporter ATP-binding protein [K18887]
R6U77_14585: ABC transporter ATP-binding protein [K18887]
R6U77_03055: ABC transporter ATP-binding protein [K18888]
R6U77_14580: ABC transporter ATP-binding protein [K18888]
cydC (R6U77_11590): thiol reductant ABC exporter subunit CydC [K16012]
cydD (R6U77_11595): thiol reductant ABC exporter subunit CydD [K16013]
abc-f (R6U77_15170): ABC-F type ribosomal protection protein [K18231]
abc-f (R6U77_17650): ABC-F type ribosomal protection protein [K18231]
R6U77_14935: ATP-binding cassette domain-containing protein [K19350]
R6U77_15615: ABC transporter ATP-binding protein [K15583]

[Compounds on the reference map, across all species]
Orthophosphate; L-Glutamate; D-Glucose; Heme; Manganese; Glycine; Zinc cation; L-Alanine; L-Lysine; L-Aspartate; Glutathione; Sulfate; L-Arginine; L-Glutamine; L-Serine; Copper; L-Ornithine; L-Phenylalanine; Urea; Nitrite; Sucrose; sn-Glycerol 3-phosphate; D-Fructose; Oligopeptide; Dipeptide; Choline; Glycerol; Biotin; D-Ribose; L-Leucine; Putrescine; L-Histidine; myo-Inositol; N-Acetyl-D-glucosamine; L-Proline; L-Amino acid; D-Mannose; Cobalt ion; D-Xylose; L-Valine; Cellobiose; L-Threonine; Maltose; Adenosine; Lactose; Nitrate; Taurine; Riboflavin; L-Arabinose; HCO3-; Nickel; Inosine; Uridine; Spermidine; Thiosulfate; Deoxyguanosine; D-Galacturonate; Lipopolysaccharide; Thiamine; Xylitol; Guanosine; Mannitol; L-Isoleucine; 5-Aminolevulinate; Pectate; Cytidine; Carnitine; L-Cystine; Raffinose; Erythritol; Deoxyuridine; Deoxyadenosine; Betaine; D-Sorbitol; D-Methionine; Phospholipid; Deoxycytidine; Choline sulfate; Cyclomaltodextrin; alpha,alpha-Trehalose; Orthophosphoric monoester; Hydroxyproline; Inositol 1-phosphate; 4-Trimethylammoniobutanoate; 4-Amino-5-hydroxymethyl-2-methylpyrimidine; Sodium cation; Cyanate; D-Allose; Phthalate; Xylobiose; Bacitracin; Chitobiose; Nopaline; D-Rhamnose; Xanthosine; Lipoprotein; Maltotriose; Maltodextrin; Oleandomycin; Isomaltotriose; Digalacturonate; 2-Aminoethylphosphonate; Galactose oligosaccharide; Methyl beta-D-galactoside; (E)-4-(Trimethylammonio)but-2-enoate; Octopine; Ciprofloxacin; Melibiose; Deoxyinosine; Vitamin B12; Fe(III)hydroxamate; Fe(III)dicitrate; Fe-enterobactin; Molybdate; Norfloxacin; Capsular polysaccharide; Lipo-oligosaccharide; Teichoic acid; Hemine; Sparfloxacin; Moxifloxacin; Polymyxin B; Colistin sulfate; Fe2+; Fe3+; Alkanesulfonate; Coelichelin; AI-2; Mannopine; Nickel(2+); N-Formyl-4-amino-5-aminomethyl-2-methylpyrimidine; alpha-1,5-L-Arabinobiose; alpha-1,5-L-Arabinotriose; alpha-1,5-L-Arabinotetraose; Aldotetraouronic acid; Tungstate; D-Galactofuranose; S-Methyl-L-cysteine; Maltotetraose
